Starch and sucrose metabolism - Thermobacillus composti
KEGG pathway tco00500
Organism: Thermobacillus composti (Prokaryotes > Bacteria > Bacilli > Thermobacillus)
Projected from a reference pathway through KEGG orthologs, so not all of it need apply to this organism.
Class: Metabolism > Carbohydrate metabolism

Reactions
- D-Glucose 1-phosphate => UDP-glucose. UTP + D-Glucose 1-phosphate <=> Diphosphate + UDP-glucose (R00289, EC 2.7.7.9). Catalysed by UTP--glucose-1-phosphate uridylyltransferase: Theco_3183, Theco_3245.
- Starch => D-Glucose 1-phosphate. Starch + Orthophosphate <=> Amylose + D-Glucose 1-phosphate (R02111, EC 2.4.1.1). Catalysed by pullulanase: Theco_2972.
- D-Glucose 1-phosphate <=> D-Glucose 6-phosphate (R08639, EC 5.4.2.2). Catalysed by phosphoglucomutase: Theco_3831.
- D-Glucose => D-Glucose 6-phosphate. ATP + D-Glucose <=> ADP + D-Glucose 6-phosphate (R00299, EC 2.7.1.2). Catalysed by glucokinase: Theco_1248, Theco_1625, Theco_3497.
- D-Glucose 6-phosphate <=> D-Fructose 6-phosphate (R00771, EC 5.3.1.9). Catalysed by glucose-6-phosphate isomerase: Theco_0615.
- Cellobiose => D-Glucose. Cellobiose + H2O <=> 2 D-Glucose (R00306, EC 3.2.1.21). Catalysed by beta-glucosidase: Theco_0409, Theco_0443, Theco_1034, Theco_1537, Theco_2955; beta-glucosidase: Theco_0949, Theco_2959, Theco_3306.
- 6-Phospho-beta-D-glucosyl-(1,4)-D-glucose => D-Glucose 6-phosphate + D-Glucose. 6-Phospho-beta-D-glucosyl-(1,4)-D-glucose + H2O <=> D-Glucose + D-Glucose 6-phosphate (R00839, EC 3.2.1.86). Catalysed by 6-phospho-beta-glucosidase: Theco_0497.
- Cellulose => Cellodextrin. Cellulose + H2O <=> Cellulose + Cellodextrin (R11307, EC 3.2.1.4). Catalysed by endoglucanase: Theco_0555.
- Cellodextrin => Cellobiose + D-Glucose. Cellodextrin + (n-2) H2O <=> (n-2) D-Glucose + Cellobiose (R02887, EC 3.2.1.21). Catalysed by beta-glucosidase: Theco_0409, Theco_0443, Theco_1034, Theco_1537, Theco_2955; beta-glucosidase: Theco_0949, Theco_2959, Theco_3306.
- Cellodextrin <=> Cellobiose (R11308, EC 3.2.1.4). Catalysed by endoglucanase: Theco_0555.
- Starch => D-Glucose. Starch + H2O <=> D-Glucose + Starch (R01790, EC 3.2.1.3). Catalysed by glucoamylase: Theco_1344.
- Starch <=> Dextrin + Maltose (R02112, EC 3.2.1.1, 3.2.1.133). Catalysed by alpha-amylase: Theco_1349; cyclomaltodextrinase / maltogenic alpha-amylase / neopullulanase: Theco_1378.
- Dextrin => D-Glucose. Dextrin + H2O <=> D-Glucose + Dextrin (R01791, EC 3.2.1.3). Catalysed by glucoamylase: Theco_1344.
- Cyclomaltodextrin => Maltodextrin. Cyclomaltodextrin + H2O <=> Maltodextrin (R03122, EC 3.2.1.54). Catalysed by cyclomaltodextrinase / maltogenic alpha-amylase / neopullulanase: Theco_1378.
- Maltodextrin => Maltose. Maltodextrin + H2O <=> Maltose (R11262, EC 3.2.1.1, 3.2.1.133). Catalysed by alpha-amylase: Theco_1349; cyclomaltodextrinase / maltogenic alpha-amylase / neopullulanase: Theco_1378.
- Sucrose => D-Glucose + D-Fructose. Sucrose + H2O <=> D-Fructose + D-Glucose (R00801, EC 3.2.1.26). Catalysed by beta-fructofuranosidase: Theco_0593.
- D-Fructose => D-Fructose 6-phosphate. ATP + D-Fructose <=> ADP + D-Fructose 6-phosphate (R00760, EC 2.7.1.4). Catalysed by fructokinase: Theco_1552.
- Sucrose 6-phosphate => D-Fructose + D-Glucose 6-phosphate. Sucrose 6-phosphate + H2O <=> D-Fructose + D-Glucose 6-phosphate (R03921, EC 3.2.1.26). Catalysed by beta-fructofuranosidase: Theco_0593.
- beta-D-Glucoside => D-Glucose. beta-D-Glucoside + H2O <=> D-Glucose + ROH (R03527, EC 3.2.1.21). Catalysed by beta-glucosidase: Theco_0409, Theco_0443, Theco_1034, Theco_1537, Theco_2955; beta-glucosidase: Theco_0949, Theco_2959, Theco_3306.
